Organism: Ziziphus jujuba
Source: PlantRegMap
Method: promoter motif matches that lie in conserved elements or pass the FunTFBS conservation filter

Targets with a functional binding site (FunTFBS) (28):
LOC107404213, LOC107405000, LOC107405571, LOC107405725, LOC107406256, LOC107408147, LOC107409360, LOC107411214, LOC107413154, LOC107413196, LOC107415548, LOC107417359, LOC107417905, LOC107417971, LOC107419004, LOC107419686, LOC107422864, LOC107423094, LOC107423431, LOC107424873, LOC107427655, LOC107428642, LOC107430687, LOC107433056, LOC107433408,
LOC107433684, LOC107434425, LOC107435118

Targets with a motif in a conserved element (250):
LOC107424784, LOC107425238, LOC107404642, LOC107413600, LOC107425471, LOC107424539, LOC107406993, LOC107411270, LOC107420125, LOC107424016, LOC107417303, LOC107428693, LOC107421445, LOC107423860, LOC107409091, LOC107404772, LOC107410677, LOC107411810, LOC107415554, LOC107422191, LOC107418253, LOC107403721, LOC107424698, LOC107411706, LOC107410932,
LOC107430702, LOC107416163, LOC107406305, LOC107433249, LOC107426726, LOC107407660, LOC107412942, LOC107435578, LOC107404311, LOC107412094, LOC107423307, LOC107435830, LOC107419814, LOC107432938, LOC107407667, LOC107427173, LOC107407271, LOC107428229, LOC107420173, LOC107417861, LOC107406266, LOC107432958, LOC107423566, LOC107414358, LOC107414001,
LOC107421231, LOC107431031, LOC107428211, LOC107435750, LOC107414998, LOC107425967, LOC107429647, LOC107422861, LOC107411992, LOC107418172, LOC107413744, LOC107411978, LOC107433653, LOC107422360, LOC107413687, LOC107417767, LOC107419123, LOC107404715, LOC107423832, LOC107420757, LOC107428167, LOC107424379, LOC107415475, LOC107412879, LOC107429900,
LOC107431407, LOC107423611, LOC107425266, LOC107407231, LOC107430049, LOC107420083, LOC107406804, LOC107407430, LOC107435807, LOC107419014, LOC107416765, LOC107431119, LOC107426779, LOC107426340, LOC107415776, LOC107426136, TRNAD-GUC, LOC107414540, LOC107431559, LOC107415929, LOC107410803, LOC107434615, LOC107412866, LOC107410275, LOC107414708,
LOC107430958, LOC107405863, LOC107415597, LOC107432355, LOC107425263, LOC107428068, LOC107406079, LOC107434820, LOC107432337, LOC107428187, LOC107405420, LOC107407431, LOC107428052, LOC107432098, LOC107423951, LOC107421349, LOC107427830, TRNAN-GUU, LOC107418425, LOC107429657, LOC107424482, LOC107410922, LOC107427716, LOC107404837, LOC107413992,
LOC107406932, LOC107412471, LOC107433236, LOC107425621, LOC107407303, TRNAT-GGU, LOC107405662, LOC107426660, LOC107412730, LOC107403752, LOC107405752, LOC107415143, LOC107432484, LOC107428481, LOC107432334, LOC107416521, LOC107430933, LOC107425882, LOC107434623, LOC107435000, LOC107412277, LOC107425820, LOC107417110, LOC107423184, LOC107423762,
LOC107435533, LOC107423522, LOC107430477, LOC107422860, LOC107428741, LOC107418173, LOC107424992, LOC107415194, LOC107433537, LOC107426742, LOC107420012, LOC107412940, LOC107420070, LOC107420152, LOC107403953, LOC107421732, LOC107404956, LOC107410289, LOC107411355, LOC107423789, LOC107407453, LOC107435091, LOC107416853, LOC107433414, LOC107415950,
LOC107416997, LOC107431311, LOC107423780, LOC107412199, LOC107412102, LOC107415068, LOC107434828, LOC107431013, LOC107426999, LOC107422640, LOC107417277, LOC107430322, LOC107433600, LOC107415540, LOC107423733, LOC107426801, LOC107428304, LOC107426624, LOC107429830, LOC107407071, LOC107416662, LOC107405763, LOC107411061, LOC107427206, LOC107427715,
LOC107413685, LOC107415549, LOC107417669, LOC107405163, LOC107428420, LOC107425203, LOC107420131, LOC107408013, LOC107419024, LOC107426813, LOC107424766, LOC107435015, LOC107421796, LOC107403979, LOC107429439, TRNAR-CCU, LOC107406067, LOC107411504, LOC107426214, LOC107426938, LOC107429076, LOC107431692, LOC107423630, LOC107418165, LOC107420111,
LOC107420228, LOC107403617, LOC107415758, LOC107428337, LOC107433815, LOC107429914, LOC107433000, LOC107415071, LOC107407472, LOC107411746, TRNAV-AAC, LOC107418362, LOC107404648, LOC107425740, LOC107415153, LOC107416839, LOC107411059, LOC107421590, LOC107432690, LOC107432338, LOC107412012, LOC107413708, LOC107403989, LOC107420091, LOC107411586

Regulon: LOC107412752 targets
Product: myb-related protein 308
